# Cell cycle - Caulobacter - Sandaracinobacteroides saxicola
KEGG pathway sand04112
Organism: Sandaracinobacteroides saxicola (Prokaryotes > Bacteria > Alphaproteobacteria > Sandaracinobacteroides)
Derived from the reference map by orthology, which does not show that the pathway is active here.
Class: Cellular Processes > Cell growth and death

## Interactions and regulation (reference wiring, genes placed by orthology)
* dnaA induces expression of H3309_12855 [dnaB].
* lon inhibits H3309_10355 [ccrM].
* The complex of H3309_07885 [clpP] + clpX inhibits H3309_12790 [ctrA].
* H3309_12790 [ctrA] induces expression of H3309_13610 [ftsQ], ftsZ, ftsA, H3309_13635 [ftsW], murG and H3309_10355 [ccrM].

## Genes
* lon (H3309_08715): endopeptidase La [K01338; EC 3.4.21.53]
* H3309_07885: ATP-dependent Clp protease proteolytic subunit [K01358; EC 3.4.21.92]
* dnaA (H3309_16790): chromosomal replication initiator protein DnaA [K02313]
* H3309_12855: replicative DNA helicase [K02314; EC 5.6.2.3]
* murG (H3309_13630): undecaprenyldiphospho-muramoylpentapeptide beta-N-acetylglucosaminyltransferase [K02563; EC 2.4.1.227]
* ftsZ (H3309_13600): cell division protein FtsZ [K03531]
* clpX (H3309_07865): ATP-dependent Clp protease ATP-binding subunit ClpX [K03544]
* H3309_13635: cell division protein FtsW [K03588; EC 2.4.99.28]
* H3309_13610: FtsQ-type POTRA domain-containing protein [K03589]
* ftsA (H3309_13605): cell division protein FtsA [K03590]
* rseP (H3309_05950): RIP metalloprotease RseP [K11749; EC 3.4.24.-]
* H3309_10355: site-specific DNA-methyltransferase [K13581; EC 2.1.1.72]
* H3309_12790: winged helix-turn-helix transcriptional regulator [K13584]
